A0A8I5ZXN2
Organism: Rattus norvegicus (translated from human by orthology)
Identifier: A0A8I5ZXN2

Regulation collected from pathway and interaction resources:
A6HQI1 activates A0A8I5ZXN2 [CellCall, CellTalkDB, DLRP, EMBRACE, Fantom5, Guide2Pharma, HINT, HPMR, HPRD, Lit-BM-17, Ramilowski2015, STRING, UniProt, Wang, connectomeDB2020, iTALK, scConnect; PMID 12700180, 15064755, 7811286, 9872992, 10712517, 18070108, 19229295]
A6KI71 activates A0A8I5ZXN2 [CellCall, CellTalkDB, EMBRACE, Fantom5, HINT, HPMR, HPRD, IntAct, Lit-BM-17, Ramilowski2015, SIGNOR, STRING, UniProt, Wang, connectomeDB2020, iTALK; PMID 11282024, 15569154, 8702914, 16127465, 19229295, 9525338, 15890363]
A6KKY0 activates A0A8I5ZXN2 [CellCall, CellTalkDB, Cui2007, DLRP, EMBRACE, Fantom5, Guide2Pharma, HINT, HPMR, HPRD, Ramilowski2015, STRING, UniProt, Wang, connectomeDB2020, iTALK, scConnect; PMID 106311828605097, 15621726, 18070108, 8006002, 8605097, 10631182, 86]
Bmpr2 activates A0A8I5ZXN2 [HPRD, SIGNOR, SignaLink3, Wang; PMID 10712517, 18756288, 16446785, 21071413, 23331499, 7791754]
Bmp15 activates A0A8I5ZXN2 [CellTalkDB, DLRP, Fantom5, HPMR, HPRD, Ramilowski2015, STRING, UniProt, Wang, connectomeDB2020, iTALK; PMID 1204491412419820, 15621726, 12419820, 12, 12044914]
Amhr2 (Anti-Muellerian hormone type-2 receptor) activates A0A8I5ZXN2 [HPRD, SIGNOR, SignaLink3; PMID 11420127, 14746809, 16446785, 23331499]
Bmp4 activates A0A8I5ZXN2 [CellCall, CellTalkDB, DLRP, EMBRACE, Fantom5, Guide2Pharma, HPMR, HPRD, Ramilowski2015, STRING, UniProt, Wang, connectomeDB2020, iTALK, scConnect; PMID 11282024, 7811286, 8006002, 8702914]
Bmp10 (Bone morphogenetic protein 10) activates A0A8I5ZXN2 [CellTalkDB, Cui2007, DLRP, EMBRACE, Guide2Pharma, Ramilowski2015, UniProt, Wang, connectomeDB2020, iTALK, scConnect; PMID 15621726, 31127068, 16049014]
Bmp6 (Bone morphogenetic protein 6) activates A0A8I5ZXN2 [CellCall, CellTalkDB, DLRP, EMBRACE, Fantom5, Guide2Pharma, HPRD, Ramilowski2015, STRING, UniProt, Wang, connectomeDB2020, iTALK, scConnect; PMID 10504300, 11401330, 11]
Smad6 activates A0A8I5ZXN2 [HPRD, SignaLink3; PMID 15761153, 10564272, 23331499]
Smad7 activates A0A8I5ZXN2 [HPRD, SignaLink3; PMID 15761153, 10564272, 23331499]
A6J6R2 activates A0A8I5ZXN2 [SignaLink3; PMID 15569154, 23331499]
Acvr2b activates A0A8I5ZXN2 [SignaLink3; PMID 16446785, 23331499]
Bambi (BMP and activin membrane-bound inhibitor homolog) activates A0A8I5ZXN2 [SignaLink3; PMID 10519551, 23331499]
A0A8I6A2T9 acts on A0A8I5ZXN2 [HPRD, PhosphoPoint; PMID 15761153]
A0A8I6A6S0 acts on A0A8I5ZXN2 [HPRD, PhosphoPoint; PMID 15761153]
A6HI02 inhibits A0A8I5ZXN2 [SIGNOR; PMID 22298955]
A6HQ70 acts on A0A8I5ZXN2 [HPRD, PhosphoPoint; PMID 15761153]
A6HTK6 acts on A0A8I5ZXN2 [CellTalkDB; PMID 15621726]
A6IS27 activates A0A8I5ZXN2 [CellCall, CellTalkDB, DLRP, Guide2Pharma, UniProt, iTALK, scConnect; PMID 15621726]
Amh (Anti-Muellerian hormone) activates A0A8I5ZXN2 [CellCall, Cellinker, Guide2Pharma, scConnect; PMID 11420127]
Bmp3 acts on A0A8I5ZXN2 [CellTalkDB, DLRP, iTALK; PMID 13678778]
Bmpr1a (Bone morphogenetic protein receptor type-1A) activates A0A8I5ZXN2 [Cui2007, HPRD, PhosphoPoint, SIGNOR, Wang; PMID 10712517]
Cdk14 acts on A0A8I5ZXN2 [HPRD, PhosphoPoint; PMID 15761153]
Fst (Follistatin) acts on A0A8I5ZXN2 [CellTalkDB, EMBRACE, Fantom5, STRING, iTALK; PMID 32196115]
Gdf11 (Growth/differentiation factor 11) acts on A0A8I5ZXN2 [CellTalkDB, UniProt; PMID 32196115]
Gdf6 (Growth/differentiation factor 6) acts on A0A8I5ZXN2 [CellCall, CellTalkDB, EMBRACE, Fantom5, HPRD, Ramilowski2015, UniProt, connectomeDB2020, iTALK; PMID 9525338]
Gdf9 activates A0A8I5ZXN2 [CellTalkDB, Cellinker, EMBRACE, Fantom5, Guide2Pharma, HPRD, Ramilowski2015, connectomeDB2020, iTALK, scConnect; PMID 12135884]
Oxsr1 (Serine/threonine-protein kinase OSR1) acts on A0A8I5ZXN2 [HPRD, PhosphoPoint; PMID 15761153]
Rgma acts on A0A8I5ZXN2 [CellTalkDB, EMBRACE, Fantom5, STRING, Wang, iTALK; PMID 32196115]
Rgmb acts on A0A8I5ZXN2 [CellTalkDB, EMBRACE, Fantom5, STRING, Wang, iTALK; PMID 32196115]
Tgfbr1 acts on A0A8I5ZXN2 [HPRD, PhosphoPoint; PMID 11420127]
Uba52l1 acts on A0A8I5ZXN2 [Fantom5, HPRD, iTALK; PMID 15761153]
Signalling regulators without a cited paper, each activates A0A8I5ZXN2: A0A0U1RS23, A6KFT6, F1MAE8, Gdf10, Gdf3 [Guide2Pharma, scConnect]; A6I1F0 [CellCall, CellTalkDB, Cui2007, DLRP, EMBRACE, Guide2Pharma, UniProt, Wang, iTALK, scConnect]
Signalling regulators without a cited paper, each acts on A0A8I5ZXN2: Bcr, Map2k3, Mknk2, Uhmk1 [PhosphoPoint]
Foxp3 regulates transcription of A0A8I5ZXN2 [HTRIdb; PMID 20554955]